# Protein translocation > peroxisome > importomer translocation system > receptor export system > Pex1-Pex6 subcomplex

Organism: Allium sativum
Source: MapMan bin assignment (PLAZA 5.0)

Protein translocation > peroxisome > importomer translocation system > receptor export system > Pex1-Pex6 subcomplex > component Pex1 (1):
Asa1G02044

Protein translocation > peroxisome > importomer translocation system > receptor export system > Pex1-Pex6 subcomplex > component Pex6 (2):
Asa7G05672, Asa7G05683

Identifier: 23.4.1.5.1
Parent bin: Protein translocation > peroxisome > importomer translocation system > receptor export system
Child terms with annotated genes: Protein translocation > peroxisome > importomer translocation system > receptor export system > Pex1-Pex6 subcomplex > component Pex1 (1); Protein translocation > peroxisome > importomer translocation system > receptor export system > Pex1-Pex6 subcomplex > component Pex6 (2)
